Organism: Geodermatophilus normandii. Proteins placed by automatic annotation (unreviewed entries).

Sub-pathway: pyridoxal 5'-phosphate from pyridoxine 5'-phosphate
Step 1 of 1: pyridoxal 5'-phosphate synthase (EC 1.4.3.5). Genes: pdxH (JD79_00613, A0A317QF03)
  pyridoxine 5'-phosphate + O2 = pyridoxal 5'-phosphate + H2O2 [RHEA:15149]
  pyridoxamine 5'-phosphate + O2 + H2O = pyridoxal 5'-phosphate + H2O2 + NH4(+) [RHEA:15817]

Pathway: pyridoxal 5'-phosphate salvage (cofactor metabolism) in Geodermatophilus normandii.
